L-methionine biosynthesis via de novo pathway in Erythrobacter longus

Class: Amino-acid biosynthesis. Proteins placed by automatic annotation (unreviewed entries).

Sub-pathway: L-homocysteine from O-succinyl-L-homoserine
Step 1 of 1. Genes: metZ (EH31_03990, A0A074MJ00)
  O-succinyl-L-homoserine + hydrogen sulfide = L-homocysteine + succinate [RHEA:27826]

Sub-pathway: L-homoserine from L-aspartate
Step 1 of 3: aspartate kinase (EC 2.7.2.4). Genes: EH31_11560 (A0A074MD53)
  L-aspartate + ATP = 4-phospho-L-aspartate + ADP [RHEA:23776]
Step 2 of 3: aspartate-semialdehyde dehydrogenase (EC 1.2.1.11). Genes: asd (EH31_03125, A0A074MIK5)
  L-aspartate 4-semialdehyde + phosphate + NADP(+) = 4-phospho-L-aspartate + NADPH + H(+) [RHEA:24284]

Sub-pathway: L-methionine from L-homocysteine (MetH route)
Step 1 of 1: methionine synthase (EC 2.1.1.13). Genes: EH31_08240 (A0A074MWU8)
  (6S)-5-methyl-5,6,7,8-tetrahydrofolate + L-homocysteine = (6S)-5,6,7,8-tetrahydrofolate + L-methionine [RHEA:11172]

Sub-pathway: O-acetyl-L-homoserine from L-homoserine
Step 1 of 1: homoserine O-acetyltransferase (EC 2.3.1.31). Genes: metX (EH31_14370, A0A074MUC6)
  L-homoserine + acetyl-CoA = O-acetyl-L-homoserine + CoA [RHEA:13701]

Not placed at a step:
Other members. Genes: EH31_06400 (A0A074M7B0)
